Organism: Digitaria exilis
Source: MapMan bin assignment (PLAZA 5.0)

Genes assigned to this bin (2):
- Dexi3B01G0017910
- Dexi3A01G0017450

MapMan bin: Multi-process regulation > Programmed Cell Death (PCD) system > PCD regulatory factor (PDCD5)
Identifier: 27.2.8
Parent bin: Multi-process regulation > Programmed Cell Death (PCD) system
